Organism: Galdieria sulphuraria
Source: MapMan bin assignment (Mercator4 X4, Ensembl Plants 39)

Reactive oxygen generation (2):
- Gasu_17010 (NADPH oxidase)
- Gasu_62880 (xanthine dehydrogenase molybdenum-binding subunit)

Enzymatic reactive oxygen species scavengers (3):
Gasu_06100 Gasu_11340 Gasu_29070

Low-molecular-weight scavengers (18):
Gasu_59390, Gasu_08580, Gasu_38450, Gasu_47860, Gasu_48400, Gasu_23260, Gasu_27870, Gasu_04970, Gasu_19730, Gasu_24450, Gasu_45330, Gasu_54810, Gasu_55270, Gasu_21710, Gasu_25270, Gasu_32880, Gasu_27340, Gasu_52150

Hydrogen peroxide removal (15):
Gasu_04600 Gasu_05470 Gasu_10030 Gasu_17790 Gasu_17800 Gasu_23160 Gasu_31000 Gasu_32860 Gasu_33520 Gasu_42210 Gasu_48260 Gasu_50480 Gasu_50490 Gasu_56810 Gasu_64070

Chloroplast (6):
Gasu_37990, Gasu_28820, Gasu_06740, Gasu_37140, Gasu_44280, Gasu_40880

Cytosol/mitochondrion/nucleus (2):
- Gasu_13580 (thioredoxin 1)
- Gasu_45060 (thioredoxin 1)

MapMan bin: Redox homeostasis
Identifier: 10
Child terms with annotated genes: Redox homeostasis > reactive oxygen generation (2); Redox homeostasis > enzymatic reactive oxygen species scavengers (3); Redox homeostasis > low-molecular-weight scavengers (18); Redox homeostasis > hydrogen peroxide removal (15); Redox homeostasis > chloroplast redox homeostasis (6); Redox homeostasis > cytosol/mitochondrion/nucleus redox homeostasis (2)
